# Other glycan degradation - Halorhabdus tiamatea
KEGG pathway hti00511
Organism: Halorhabdus tiamatea (Prokaryotes > Archaea > Methanobacteriota > Halorhabdus)
Derived from the reference map by orthology, which does not show that the pathway is active here.
Class: Metabolism > Glycan biosynthesis and metabolism

[Genes]
HTIA_1885: beta-glucuronidase, family GH2 [K01190; EC 3.2.1.23]
HTIA_2226: beta-mannosidase, family GH2 [K01192; EC 3.2.1.25]
HTIA_2443: alpha-1,2-fucosidase, family GH95 [K15923; EC 3.2.1.51]
